LOC103328443 targets
Prunus mume, PlantRegMap

Product: transcription activator GLK1
Method: promoter motif matches that lie in conserved elements or pass the FunTFBS conservation filter

Targets with a functional binding site (FunTFBS) (2):
LOC103321526, LOC103334375

Targets with a motif in a conserved element (84):
LOC103330051, LOC103325952, LOC103340947, LOC107881086, LOC103321833, LOC103338805, LOC103343772, LOC103340186, LOC103320905, LOC103343090, LOC103320717, LOC103339523, LOC103325529, LOC103343352, LOC103329692, LOC103335489, LOC103343932, LOC103342227, LOC103338146, LOC103334357, LOC103334261, LOC103320331, LOC103318794, LOC103338769, LOC103319713,
LOC103338924, LOC103333263, LOC103322161, LOC103337104, LOC103343635, LOC103328363, LOC103332957, LOC103323868, LOC103341378, LOC103339238, LOC103321684, LOC103342052, LOC103321783, LOC103325218, TRNAL-CAA, LOC103330745, LOC103323032, LOC103340754, LOC103338136, LOC103326032, LOC103333819, LOC103342900, LOC103322271, LOC103330831, LOC103340023,
LOC103343327, LOC103323798, LOC103336600, LOC103342186, LOC103340139, LOC103330149, LOC103340144, LOC103339081, LOC103342901, LOC103339567, LOC103332249, LOC103324957, LOC103339988, LOC103338739, LOC103321674, LOC103340916, LOC103342461, LOC103338285, LOC103341320, LOC103325742, LOC103333874, LOC103318706, LOC103339857, TRNAR-ACG, LOC103318851,
LOC103344613, LOC103340808, LOC103335707, LOC103323681, LOC103334199, LOC103343088, LOC103332207, LOC103333498, LOC103321004
